NAD(+) biosynthesis in Paraburkholderia eburnea

Class: Cofactor biosynthesis. Proteins placed by automatic annotation (unreviewed entries).

Sub-pathway: iminoaspartate from L-aspartate (dehydrogenase route)
Step 1 of 1: aspartate dehydrogenase (EC 1.4.1.21). Genes: nadX (B0G62_104259, A0A2S4ME01)
  L-aspartate + NADP(+) + H2O = oxaloacetate + NH4(+) + NADPH + H(+) [RHEA:11784]
  L-aspartate + NAD(+) + H2O = oxaloacetate + NH4(+) + NADH + H(+) [RHEA:11788]

Sub-pathway: iminoaspartate from L-aspartate (oxidase route)
Step 1 of 1: L-aspartate oxidase (EC 1.4.3.16). Genes: B0G62_11530 (A0A2S4M0B9)
  L-aspartate + O2 = iminosuccinate + H2O2 [RHEA:25876]

Sub-pathway: nicotinate D-ribonucleotide from nicotinate
Step 1 of 1: nicotinate phosphoribosyltransferase (EC 6.3.4.21). Genes: pncB (B0G62_12815, A0A2S4LTV9)
  5-phospho-alpha-D-ribose 1-diphosphate + nicotinate + ATP + H2O = nicotinate beta-D-ribonucleotide + ADP + phosphate + diphosphate [RHEA:36163]

Sub-pathway: quinolinate from L-kynurenine
Step 2 of 3: kynureninase (EC 3.7.1.3). Genes: kynU (B0G62_101423, A0A2S4MNV2)
  3-hydroxy-L-kynurenine + H2O = 3-hydroxyanthranilate + L-alanine + H(+) [RHEA:25143]
  L-kynurenine + H2O = anthranilate + L-alanine + H(+) [RHEA:16813]

Sub-pathway: quinolinate from iminoaspartate
Step 1 of 1: quinolinate synthase (EC 2.5.1.72). Genes: nadA (B0G62_11528, A0A2S4M0G7)
  iminosuccinate + dihydroxyacetone phosphate = quinolinate + phosphate + 2 H2O + H(+) [RHEA:25888]

Sub-pathway: nicotinate D-ribonucleotide from quinolinate
Step 1 of 1: nicotinate-nucleotide diphosphorylase (carboxylating) (EC 2.4.2.19). Genes: B0G62_11529 (A0A2S4M0M8)
  nicotinate beta-D-ribonucleotide + CO2 + diphosphate = quinolinate + 5-phospho-alpha-D-ribose 1-diphosphate + 2 H(+) [RHEA:12733]

Sub-pathway: deamido-NAD(+) from nicotinate D-ribonucleotide
Step 1 of 1: nicotinate-nucleotide adenylyltransferase (EC 2.7.7.18). Genes: nadD (B0G62_10183, A0A2S4MM72)
  nicotinate beta-D-ribonucleotide + ATP + H(+) = deamido-NAD(+) + diphosphate [RHEA:22860]

Sub-pathway: NAD(+) from deamido-NAD(+) (L-Gln route)
Step 1 of 1: NAD(+) synthase (glutamine-hydrolyzing) (EC 6.3.5.1). Genes: nadE (B0G62_101187, A0A2S4MM21)
  deamido-NAD(+) + L-glutamine + ATP + H2O = L-glutamate + AMP + diphosphate + NAD(+) + H(+) [RHEA:24384]

Sub-pathway: NAD(+) from deamido-NAD(+) (ammonia route)
Step 1 of 1: NAD(+) synthase (EC 6.3.1.5). Genes: nadE (B0G62_13420, A0A2S4LSF2)
  deamido-NAD(+) + NH4(+) + ATP = AMP + diphosphate + NAD(+) + H(+) [RHEA:21188]
